Selenocysteinyl-tRNA(Sec) biosynthesis in Ligilactobacillus ceti DSM 22408

Class: Aminoacyl-tRNA biosynthesis. Proteins placed by automatic annotation (unreviewed entries).

Sub-pathway: L-seryl-tRNA(Sec) from L-serine and tRNA(Sec)
Step 1 of 1: serine--tRNA ligase (EC 6.1.1.11). Genes: serS (IV53_GL001257, A0A0R2KK25)
  tRNA(Ser) + L-serine + ATP = L-seryl-tRNA(Ser) + AMP + diphosphate + H(+) [RHEA:12292]
  tRNA(Sec) + L-serine + ATP = L-seryl-tRNA(Sec) + AMP + diphosphate + H(+) [RHEA:42580]
